DNA replication in Mycobacterium liflandii 128FXT

Class: Genetic information processing. Proteins placed by automatic annotation (unreviewed entries).

Member: ribonucleoside-diphosphate reductase (EC 1.17.4.1). Genes: nrdE (MULP_01795, L7V1L9), nrdF (MULP_01800, L7V1M4)
  a 2'-deoxyribonucleoside 5'-diphosphate + [thioredoxin]-disulfide + H2O = a ribonucleoside 5'-diphosphate + [thioredoxin]-dithiol [RHEA:23252]
